L-valine biosynthesis in Spirodela intermedia

Class: Amino-acid biosynthesis. Proteins placed by automatic annotation (unreviewed entries).

Sub-pathway: L-valine from pyruvate
Step 1 of 4: acetolactate synthase (EC 2.2.1.6). Genes: SI8410_05006947 (A0A7I8KGI1)
  2 pyruvate + H(+) = (2S)-2-acetolactate + CO2 [RHEA:25249]
Step 2 of 4: ketol-acid reductoisomerase (NADP(+)) (EC 1.1.1.86); ketol-acid reductoisomerase [NAD(P)(+)] (EC 1.1.1.383). Genes: SI8410_15019330 (A0A7I8LFQ8)
  (2R)-2,3-dihydroxy-3-methylbutanoate + NADP(+) = (2S)-2-acetolactate + NADPH + H(+) [RHEA:22068]
  (2R,3R)-2,3-dihydroxy-3-methylpentanoate + NADP(+) = (S)-2-ethyl-2-hydroxy-3-oxobutanoate + NADPH + H(+) [RHEA:13493]
Step 3 of 4: dihydroxy-acid dehydratase (EC 4.2.1.9). Genes: SI8410_10013978 (A0A7I8KZV1)
  (2R,3R)-2,3-dihydroxy-3-methylpentanoate = (S)-3-methyl-2-oxopentanoate + H2O [RHEA:27694]
  (2R)-2,3-dihydroxy-3-methylbutanoate = 3-methyl-2-oxobutanoate + H2O [RHEA:24809]

Not placed at a step:
Other members. Genes: SI8410_05007277 (A0A7I8KHJ7)
